Organism: Mus musculus (translated from human by orthology)
Evidence: text mining, prediction, high-throughput screens or automatic expansion of pathway diagrams; not curated as such by hand

Text-mined or predicted regulation:
- E2f1 (Transcription factor E2F1) regulates transcription of [this gene product] [PAZAR, DoRothEA confidence D; PMID 21310950]
- Transcription factors without a cited paper, each regulates transcription of [this gene product]: Cebpa, Ctcf, Egr1, Esr1, Ets1, Foxa1, Hnf4a, Mitf, Sox2, Stat1 [PAZAR, DoRothEA confidence D]; Fos [ENCODE-proximal, HOCOMOCO, PAZAR, DoRothEA confidence C]; Nfya, Nfyb [ENCODE-proximal]; Zfp273, Zfp457, Zfp58, Zfp595, Zfp708, Zfp738, Zfp85, Znf728 [ReMap, DoRothEA confidence D]

Target: Wasf2
Identifier: Q8BH43
Protein name: Actin-binding protein WASF2